Organism: Rattus norvegicus (translated from human by orthology)
Evidence: text mining, prediction, high-throughput screens or automatic expansion of pathway diagrams; not curated as such by hand

Text-mined or predicted regulation:
Transcription factors without a cited paper, each regulates transcription of [this gene product]: A0A8I5ZMQ8, E2f4, Egr1, Ets1, Fos, Foxa1, Gata2, Gata3, Hnf4a, Mitf, Runx1, Tal1, Tfap2c, Tp53 [PAZAR, DoRothEA confidence D]; A6JL80 [PAZAR, ReMap, DoRothEA confidence B]; Nfe2l1, Snapc4 [ReMap, DoRothEA confidence D]

Target: A0A8I6ASR8
Identifier: A0A8I6ASR8